Protein lipoylation via exogenous pathway in Psychrobacter immobilis

Class: Protein modification. Proteins placed by automatic annotation (unreviewed entries).

Sub-pathway: protein N(6)-(lipoyl)lysine from lipoate
Step 1 of 2: lipoate--protein ligase (EC 6.3.1.20). Genes: C8D84_10730 (A0A2V1ZWB3), C8D84_10737 (A0A2V2A290)
  L-lysyl-[lipoyl-carrier protein] + (R)-lipoate + ATP = N(6)-[(R)-lipoyl]-L-lysyl-[lipoyl-carrier protein] + AMP + diphosphate + H(+) [RHEA:49288]
